Kievitone biosynthesis

Organism: Arachis duranensis
Source: Plant Reactome R-ADU-1119569

Inferred computationally, by protein orthology, from the curated rice pathway; names of forms and residue numbers follow that pathway's proteins.

Parent pathway: Secondary metabolism

Steps:

Step 1: 2'-hydroxygenistein+dimethylallyl-PP->2,3-dehydrokievitone+diphosphate
Inputs: 2'-hydroxygenistein + DMAPP
Outputs: 2,3-dehydrokievitone + PPi
Takes place in: cytosol
Catalysed by: Aradu.S738B [plastid stroma], dimethylallyltranstransferase activity (EC 2.5.1.1)
Where:
  DMAPP = prenyl diphosphate

Participating genes (1): Aradu.S738B